Lipids in Rhodococcus triatomae BKS 15 14
Subsystem of EMBL GEMs Rhodococcus triatomae BKS 15 14, a genome-scale metabolic model of Rhodococcus triatomae BKS 15 14. It holds 5 reactions and 5 genes.
The model file names no subsystems; reactions are grouped by the subsystem or pathway that their identifiers have in BiGG, VMH, KEGG or MetaCyc, so a group may be only a fragment of its pathway.

- Acetyl-CoA + Decanoyl CoA <=> 3-Oxododecanoyl-CoA + Coenzyme A in the cytosol. Acetyl CoA C acyltransferase  decanoyl CoA (EC 2.3.1.16), encoded by WP_007534096.1.
- Acetyl-CoA + Dodecanoyl CoA n C120CoA <=> 3-Oxotetradecanoyl-CoA + Coenzyme A in the cytosol. Acetyl CoA C acyltransferase  dodecanoyl CoA, encoded by WP_007534096.1.
- O2 + 2 2-Methylbutanoyl-CoA => 2 H2O + 2 Trans-2-Methylbut-2-enoyl-CoA in the cytosol. Acyl CoA dehydrogenase  2 methylbutnoyl CoA (EC 1.3.99.2), encoded by WP_007531823.1 or WP_007532849.1.
- Nicotinamide adenine dinucleotide + Decanoyl CoA <=> Trans-Dec-2-enoyl-CoA + H+ + Nicotinamide adenine dinucleotide - reduced in the cytosol. Acyl CoA dehydrogenase  decanoyl CoA (EC 1.1.1, 1.3.99.3), encoded by WP_007531961.1 or WP_007538020.1.
- Nicotinamide adenine dinucleotide + Dodecanoyl CoA n C120CoA <=> H+ + Nicotinamide adenine dinucleotide - reduced + Trans Dodec 2 enoyl CoA in the cytosol. Acyl CoA dehydrogenase  dodecanoyl CoA, encoded by WP_007531961.1 or WP_007538020.1.

Genes: WP_007534096.1, WP_007531823.1, WP_007532849.1, WP_007531961.1, WP_007538020.1